Pathway: Ascorbate and aldarate metabolism - Odoribacter splanchnicus
KEGG pathway osp00053
Organism: Odoribacter splanchnicus (Prokaryotes > Bacteria > Bacteroidota > Odoribacter)
Genes are placed on KEGG's reference pathway by orthology. The organism may not use every step.
Class: Metabolism > Carbohydrate metabolism

UDP-GlcA/GalA biosynthesis, UDP-Glc => UDP-GlcA => UDP-GalA (module M00999, complete in this genome):
Step 1: UDP-glucose => UDP-glucuronate. UDP-glucose + H2O + 2 NAD+ <=> UDP-glucuronate + 2 NADH + 2 H+ (R00286, EC 1.1.1.22). Catalysed by UDPglucose 6-dehydrogenase: Odosp_0134, Odosp_0964, Odosp_1408.
Step 2: UDP-glucuronate <=> UDP-D-galacturonate (R01385, EC 5.1.3.6). Catalysed by UDP-glucuronate 4-epimerase: Odosp_0133, Odosp_0323.

Further reactions:
* L-Ribulose 5-phosphate <=> D-Xylulose 5-phosphate (R05850, EC 5.1.3.4). Catalysed by L-ribulose-5-phosphate 4-epimerase: Odosp_0034.

Compounds on the reference map, across all species:
Pyruvate; 2-Oxoglutarate; UDP-glucose; Ascorbate; GDP-mannose; myo-Inositol; UDP-glucuronate; D-Glucuronate; D-Arabinose; D-Xylulose 5-phosphate; L-Arabinose; D-Galacturonate; 2,5-Dioxopentanoate; L-Arabinonate; D-Tagaturonate; UDP-D-galacturonate; 3-Dehydro-L-gulonate; D-Arabinono-1,4-lactone; 5-Dehydro-4-deoxy-D-glucarate; 2-Dehydro-3-deoxy-L-arabinonate; L-Gulonate; D-Glucarate; D-Arabinonate; D-Galactarate; L-Gulono-1,4-lactone; Monodehydroascorbate; L-Ribulose 5-phosphate; L-Arabinono-1,4-lactone; L-Galactono-1,4-lactone; 2-Hydroxy-3-oxopropanoate; Threonate; L-Galactose; GDP-L-galactose; D-Glucuronolactone; beta-D-Glucuronoside; 3-Dehydro-L-threonate; L-xylo-Hexulonolactone; L-Xylulose 5-phosphate; 2-Dehydro-3-deoxy-D-xylonate; 2-Dehydro-3-deoxy-D-glucarate; 1-Phospho-alpha-D-galacturonate; (4R,5S)-4,5,6-Trihydroxy-2,3-dioxohexanoate; D-Glucuronate 1-phosphate; L-Xylonate; L-Lyxonate; Dehydroascorbate; Dehydro-D-arabinono-1,4-lactone; 3-Dehydro-L-gulonate 6-phosphate; L-Gulose; L-Gulose 1-phosphate; GDP-L-gulose; beta-L-Galactose 1-phosphate; L-Galactonate; L-Ascorbate 6-phosphate; D-Galactaro-1,5-lactone; D-Galactaro-1,4-lactone; L-Galactono-1,5-lactone

Modules complete in this genome:
* UDP-GlcA/GalA biosynthesis, UDP-Glc => UDP-GlcA => UDP-GalA (M00999)

Related pathways:
* Citrate cycle (TCA cycle); Pentose and glucuronate interconversions; Fructose and mannose metabolism; Amino sugar and nucleotide sugar metabolism; Glyoxylate and dicarboxylate metabolism
